A KEGG organism pathway
Organism: Paracoccidioides lutzii Pb01 (Eukaryotes > Fungi > Ascomycetes > Eurotiomycetes)
Genes are placed on KEGG's reference pathway by orthology. The organism may not use every step.
Only part of this genome's gene assignments is listed here.

Genes
  PAAG_07775: heat shock protein SSB1 [K03283]
  PAAG_08003: hsp70-like protein [K03283]
  PAAG_08882: pre-mRNA-processing protein [K06063]
  PAAG_01778: peptidyl-prolyl cis-trans isomerase H [K09567; EC 5.2.1.8]
  PAAG_02580: cell cycle control protein cwf8 [K10599; EC 2.3.2.27]
  PAAG_00723: hypothetical protein [K11086]
  PAAG_01062: small nuclear ribonucleoprotein Sm D1 [K11087]
  PAAG_08223: hypothetical protein [K11088]
  PAAG_02329: U2 small nuclear ribonucleoprotein A [K11092]
  PAAG_02577: hypothetical protein [K11093]
  PAAG_00874: RNA binding domain-containing protein [K11094]
  PAAG_02437: U2 small nuclear ribonucleoprotein B [K11094]
  PAAG_06974: hypothetical protein [K11095]
  PAAG_02537: small nuclear ribonucleoprotein Sm D2 [K11096]
  PAAG_03710: hypothetical protein [K11097]
  PAAG_04790: small nuclear ribonucleoprotein SmG [K11099]
  PAAG_02602: hypothetical protein [K11984]
  PAAG_01630: small nuclear ribonucleoprotein LSM2 [K12621]
  PAAG_02522: hypothetical protein [K12622]
  PAAG_00101: small nuclear ribonucleoprotein [K12623]
  PAAG_08979: hypothetical protein [K12624]
  PAAG_00845: LSM domain-containing protein [K12625]
  PAAG_05386: hypothetical protein [K12626]
  PAAG_12408: hypothetical protein [K12627]
  PAAG_04767: U4/U6 small nuclear ribonucleoprotein PRP4 [K12662]
  PAAG_06168: peptidyl-prolyl cis-trans isomerase cypE [K12733; EC 5.2.1.8]
  PAAG_02840: pre-mRNA-processing ATP-dependent RNA helicase prp5 [K12811; EC 5.6.2.7]
  PAAG_04511: ATP-dependent RNA helicase SUB2 [K12812; EC 5.6.2.7]
  PAAG_08524 (PAAG_12576): hypothetical protein [K12813; EC 5.6.2.6]
  PAAG_05748 (PAAG_12089): hypothetical protein [K12815; EC 5.6.2.6]
  PAAG_06400: pre-mRNA-processing factor 17 [K12816]
  PAAG_09112: potassium channel regulatory factor [K12817]
  PAAG_02275: pre-mRNA-splicing factor ATP-dependent RNA helicase prp22 [K12818; EC 5.6.2.6]
  PAAG_05866: pre-mRNA-splicing factor slu7 [K12819]
  PAAG_02403: pre-mRNA-splicing factor ATP-dependent RNA helicase PRP43 [K12820; EC 5.6.2.6]
  PAAG_02866: hypothetical protein [K12821]
  PAAG_06484: ATP-dependent RNA helicase DBP2 [K12823; EC 5.6.2.7]
  PAAG_05909: pre-mRNA-splicing factor sap114 [K12825]
  PAAG_02756: splicing factor 3a [K12826]
  PAAG_07282: splicing factor 3A subunit 3 [K12827]
  PAAG_05722: U2 snRNP component prp10 [K12828]
  PAAG_08958: splicing factor 3b [K12829]
  PAAG_04637: pre-mRNA-splicing factor rse1 [K12830]
  PAAG_03662: spliceosome associated protein [K12831]
  PAAG_11370: hypothetical protein [K12832]
  PAAG_01012: pre-mRNA branch site protein p14 [K12833]
  PAAG_06823: splicing factor U2AF 23 kDa subunit [K12836]
  PAAG_05711: splicing factor U2AF 50 kDa subunit [K12837]
  PAAG_01285: hypothetical protein [K12839]
  PAAG_07666: hypothetical protein [K12840]
  PAAG_01855: hypothetical protein [K12842]
  PAAG_02198: hypothetical protein [K12843]
  PAAG_02854: pre-mRNA-processing factor 31 [K12844]
  PAAG_00775: 13 kDa ribonucleoprotein-associated protein [K12845]
  PAAG_04603 (PAAG_11899): hypothetical protein [K12846]
  PAAG_11168: hypothetical protein [K12847]
  PAAG_02183: hypothetical protein [K12848]
  PAAG_04130: hypothetical protein [K12849]
  PAAG_07785: 116 kDa U5 small nuclear ribonucleoprotein component [K12852]
  PAAG_04753 (PAAG_11921): hypothetical protein [K12854; EC 5.6.2.6]
  PAAG_00995: pre-mRNA-splicing factor prp1 [K12855]
  PAAG_06793: pre-mRNA-processing-splicing factor 8 [K12856]
  PAAG_06897: WD repeat-containing protein [K12857]
  PAAG_03278: pre-mRNA-splicing ATP-dependent RNA helicase PRP28 [K12858; EC 5.6.2.7]
  PAAG_00727: mitosis protein dim1 [K12859]
  PAAG_02262: pre-mRNA-splicing factor cef1 [K12860]
  PAAG_07883: BCAS2 domain-containing protein [K12861]
  PAAG_02908: pre-mRNA-splicing factor prp46 [K12862]
  PAAG_07966: pre-mRNA-splicing factor cwc15 [K12863]
  PAAG_06853: DNA-directed RNA polymerase II 138 kDa polypeptide [K12864]
  PAAG_02435: pre-mRNA-splicing factor syf1 [K12867]
  PAAG_08280: pre-mRNA-splicing factor syf2 [K12868]
  PAAG_02853: pre-mRNA-splicing factor CLF1 [K12869]
  PAAG_04062: pre-mRNA-splicing factor isy1 [K12870]
  PAAG_00380: hypothetical protein [K12871]
  PAAG_01574: pre-mRNA-splicing factor slt11 [K12872]
  PAAG_07387: cell cycle control protein cwf14 [K12873]
  PAAG_06334: intron-binding protein aquarius [K12874]
  PAAG_06761: RNA-binding protein 8A [K12876]
  PAAG_03003: hypothetical protein [K12877]
  PAAG_06335: nuclear matrix protein [K12878]
  PAAG_04920: nucleoside-diphosphate-sugar epimerase [K12879]
  PAAG_02793: THO complex subunit 3 [K12880]
  PAAG_05224: hypothetical protein [K12881]
  PAAG_08680: RNA binding domain-containing protein [K12881]
  PAAG_03652: cap binding protein [K12882]
  PAAG_07506: nuclear cap-binding protein subunit 2 [K12883]
  PAAG_07283: ATP-dependent RNA helicase FAL1 [K13025; EC 5.6.2.7]
  PAAG_02078: branchpoint-bridging protein [K13095]
  PAAG_01606: pre-mRNA-splicing factor cwc26 [K13106]
  PAAG_04040: RNA binding domain-containing protein [K13107]
  PAAG_01977: hypothetical protein [K13108]
  PAAG_06360 (PAAG_12206): hypothetical protein [K13174]

Name of this pathway: Spliceosome - Paracoccidioides lutzii Pb01
KEGG pathway pbl03040
Class: Genetic Information Processing > Transcription
